Sphingolipid metabolism - Vibrio chaetopteri
KEGG pathway vck00600
Organism: Vibrio chaetopteri (Prokaryotes > Bacteria > other Gammaproteobacteria > Vibrio)
Derived from the reference map by orthology, which does not show that the pathway is active here.
Class: Metabolism > Lipid metabolism

## Reactions
Sphingosine 1-phosphate => Ethanolamine phosphate. Sphingosine 1-phosphate <=> Ethanolamine phosphate + Hexadecenal (R06516, EC 4.1.2.27). Catalysed by sphinganine-1-phosphate aldolase: PG915_19230.
Sphinganine 1-phosphate => Ethanolamine phosphate. Sphinganine 1-phosphate <=> Ethanolamine phosphate + Hexadecanal (R02464, EC 4.1.2.27). Catalysed by sphinganine-1-phosphate aldolase: PG915_19230.
Digalactosylceramide => Galactosylceramide. Digalactosylceramide + H2O <=> Galactosylceramide + D-Galactose (R04019, EC 3.2.1.22). Catalysed by alpha-galactosidase: PG915_06570, PG915_19930.
Sulfatide => Galactosylceramide. Sulfatide + H2O <=> Galactosylceramide + Sulfate (R04856, EC 3.1.6.1). Catalysed by arylsulfatase: PG915_06935, PG915_23675, PG915_23680.
Lactosylceramide => Glucosylceramide. Lactosylceramide + H2O <=> Glucosylceramide + D-Galactose (R03355, EC 3.2.1.23). Catalysed by beta-galactosidase: PG915_19960.
Gangliotriaosylceramide-II3 sulfate => Lactosylceramide sulfate. Gangliotriaosylceramide-II3 sulfate + H2O <=> Lactosylceramide sulfate + N-Acetyl-D-galactosamine (R12963, EC 3.2.1.52). Catalysed by hexosaminidase: PG915_12980, PG915_14245, PG915_18370, PG915_21025.
Globoside => alpha-D-Galactosyl-(1->4)-beta-D-galactosyl-(1->4)-beta-D-glucosyl-(1<->1)-ceramide. alpha-D-Galactosyl-(1->4)-beta-D-galactosyl-(1->4)-beta-D-glucosyl-(1<->1)-ceramide + N-Acetyl-D-galactosamine <=> Globoside + H2O (R04184, EC 3.2.1.52). Catalysed by hexosaminidase: PG915_12980, PG915_14245, PG915_18370, PG915_21025.
alpha-D-Galactosyl-(1->4)-beta-D-galactosyl-(1->4)-beta-D-glucosyl-(1<->1)-ceramide => Lactosylceramide. alpha-D-Galactosyl-(1->4)-beta-D-galactosyl-(1->4)-beta-D-glucosyl-(1<->1)-ceramide + H2O <=> D-Galactose + Lactosylceramide (R03618, EC 3.2.1.22). Catalysed by alpha-galactosidase: PG915_06570, PG915_19930.
N-Acetyl-D-galactosaminyl-(N-acetylneuraminyl)-D-galactosyl-D-glucosylceramide => GM3. N-Acetyl-D-galactosaminyl-(N-acetylneuraminyl)-D-galactosyl-D-glucosylceramide + H2O <=> GM3 + N-Acetyl-D-galactosamine (R04586, EC 3.2.1.52). Catalysed by hexosaminidase: PG915_12980, PG915_14245, PG915_18370, PG915_21025.
GA2 => Lactosylceramide. GA2 + H2O <=> Lactosylceramide + N-Acetyl-D-galactosamine (R03492, EC 3.2.1.52). Catalysed by hexosaminidase: PG915_12980, PG915_14245, PG915_18370, PG915_21025.
